One subsystem of AGORA2 Caecibacter massiliensis DSM 100188, a genome-scale metabolic model of Caecibacter massiliensis DSM 100188, version 2.01: 10 reactions and 11 genes.

1. ATP phosphoribosyltransferase, EC 2.4.2.17
   ATP + 5-Phospho-alpha-D-ribose 1-diphosphate → Diphosphate + 1-(5-Phosphoribosyl)-ATP  (cytosol)
   Genes: BQ2660_RS07705 or BQ2660_RS07710

2. phosphoribosyl-ATP pyrophosphatase, EC 3.6.1.31
   H2O + 1-(5-Phosphoribosyl)-ATP → H+ + Diphosphate + 1-(5-Phosphoribosyl)-AMP  (cytosol)
   Genes: BQ2660_RS07745

3. phosphoribosyl-AMP cyclohydrolase, EC 3.5.4.19
   H2O + 1-(5-Phosphoribosyl)-AMP → 1-(5-Phosphoribosyl)-5-[(5-phosphoribosylamino)methylideneamino]imidazole-4-carboxamide  (cytosol)
   Genes: BQ2660_RS07745

4. 1-(5-phosphoribosyl)-5-[(5-phosphoribosylamino)methylideneamino)imidazole-4-carboxamide isomerase, EC 5.3.1.16
   1-(5-Phosphoribosyl)-5-[(5-phosphoribosylamino)methylideneamino]imidazole-4-carboxamide ⇌ 5-[(5-phospho-1-deoxyribulos-1-ylamino)methylideneamino]-1-(5-phosphoribosyl)imidazole-4-carboxamide  (cytosol)
   Genes: BQ2660_RS07735

5. Imidazole-glycerol-3-phosphate synthase, EC 2.4.2.-
   L-glutamine + 5-[(5-phospho-1-deoxyribulos-1-ylamino)methylideneamino]-1-(5-phosphoribosyl)imidazole-4-carboxamide → 5-Amino-1-(5-Phospho-D-ribosyl)imidazole-4-carboxamide + D-erythro-1-(Imidazol-4-yl)glycerol 3-phosphate + L-glutamate + H+  (cytosol)
   Genes: BQ2660_RS07740 or BQ2660_RS07730

6. imidazoleglycerol-phosphate dehydratase, EC 4.2.1.19
   D-erythro-1-(Imidazol-4-yl)glycerol 3-phosphate → H2O + 3-(Imidazol-4-yl)-2-oxopropyl phosphate  (cytosol)
   Genes: BQ2660_RS07725

7. Histidinol-phosphate aminotransferase (EC 2.6.1.9)
   2-Oxoglutarate + L-Histidinol phosphate ⇌ L-glutamate + 3-(Imidazol-4-yl)-2-oxopropyl phosphate  (cytosol)
   Genes: BQ2660_RS05845 or BQ2660_RS07720

8. L-histidinol:NAD+ oxidoreductase
   L-Histidinol + NAD+ ⇌ H+ + L-Histidinal + NADH  (cytosol)
   Genes: BQ2660_RS07715

9. L-histidinal:NAD+ oxidoreductase
   H2O + L-Histidinal + NAD+ → 2 H+ + L-histidine + NADH  (cytosol)
   Genes: BQ2660_RS07715

10. iad[c] amidohydrolase, EC 3.5.1.4
   H2O + Indole-3-acetamide → indole-3-acetate + Ammonium  (cytosol)
   Genes: BQ2660_RS04000

Genes: BQ2660_RS07705, BQ2660_RS07710, BQ2660_RS07715, BQ2660_RS05845, BQ2660_RS07720, BQ2660_RS07740, BQ2660_RS07730, BQ2660_RS07725, BQ2660_RS04000, BQ2660_RS07745, BQ2660_RS07735

Subsystem: Histidine metabolism